L-threonine biosynthesis in Saccharopolyspora hordei

Class: Amino-acid biosynthesis. Proteins placed by automatic annotation (unreviewed entries).

Sub-pathway: L-threonine from L-aspartate
Step 1 of 5: aspartate kinase (EC 2.7.2.4). Genes: HNR68_000439 (A0A853AFE1)
  L-aspartate + ATP = 4-phospho-L-aspartate + ADP [RHEA:23776]
Step 2 of 5: aspartate-semialdehyde dehydrogenase (EC 1.2.1.11). Genes: asd (HNR68_000438, A0A853AD17)
  L-aspartate 4-semialdehyde + phosphate + NADP(+) = 4-phospho-L-aspartate + NADPH + H(+) [RHEA:24284]
Step 3 of 5: homoserine dehydrogenase (EC 1.1.1.3). Genes: HNR68_001590 (A0A853AQB8)
  L-homoserine + NAD(+) = L-aspartate 4-semialdehyde + NADH + H(+) [RHEA:15757]
  L-homoserine + NADP(+) = L-aspartate 4-semialdehyde + NADPH + H(+) [RHEA:15761]
Step 3 of 5: homoserine dehydrogenase (EC 1.1.1.3). Genes: HNR68_002457 (A0A853ARI7)
  L-homoserine + NADP(+) = L-aspartate 4-semialdehyde + NADPH + H(+) [RHEA:15761]
Step 4 of 5: homoserine kinase (EC 2.7.1.39). Genes: thrB (HNR68_001592, A0A853AEL5)
  L-homoserine + ATP = O-phospho-L-homoserine + ADP + H(+) [RHEA:13985]
Step 5 of 5: threonine synthase (EC 4.2.3.1). Genes: HNR68_001591 (A0A853AQI3)
  O-phospho-L-homoserine + H2O = L-threonine + phosphate [RHEA:10840]
